A KEGG organism pathway
Organism: Colius striatus (speckled mousebird) (Eukaryotes > Animals > Birds > other Telluraves)
Projected from a reference pathway through KEGG orthologs, so not all of it need apply to this organism.

Interactions and regulation (reference wiring, genes placed by orthology)
  CDKN1A inhibits CCND1/CCND2/CCND3 and the complex of CDK2 + CCNE1/CCNE2.
  SFN inhibits the complex of CDK1 + CCNB2.
  ATM activates CHEK2 by phosphorylation.
  GADD45B/GADD45G inhibits the complex of CDK1 + CCNB2.
  104549333 [CASP8]/104555644 [CASP8] activates CASP3.
  SIAH1 acts indirectly on 104560233 [CYC].
  104560233 [CYC] activates CASP9.
  CASP9 activates CASP3.
  BID acts indirectly on 104560233 [CYC].
  APAF1 activates CASP9.
  MDM4 activates MDM2.
  IGFBP3 inhibits IGF1.

Genes
  ATM (104561930): LOW QUALITY PROTEIN: serine-protein kinase ATM-like [K04728; EC 2.7.11.1]
  CHEK2 (104550158): serine/threonine-protein kinase Chk2 [K06641; EC 2.7.11.1]
  ATR (104549594): LOW QUALITY PROTEIN: serine/threonine-protein kinase ATR [K06640; EC 2.7.11.1]
  GORAB (104555918): RAB6-interacting golgin [K19748]
  MDM2 (104558169): E3 ubiquitin-protein ligase Mdm2 isoform X1 [K06643; EC 2.3.2.27]
  MDM4 (104552973): LOW QUALITY PROTEIN: protein Mdm4 [K10127]
  CDKN1A (104561665): cyclin-dependent kinase inhibitor 1-like [K06625]
  CCND1 (104552006): G1/S-specific cyclin-D1 [K04503]
  CCND2 (104561923): G1/S-specific cyclin-D2 [K10151]
  CCND3 (104559135): G1/S-specific cyclin-D3 [K10152]
  CCNE1 (104556703): G1/S-specific cyclin-E1 [K06626]
  CCNE2 (104558701): G1/S-specific cyclin-E2 [K06626]
  CDK2 (104563677): cyclin-dependent kinase 2 [K02206; EC 2.7.11.22]
  SFN (104561360): 14-3-3 protein sigma-like [K06644]
  CCNB2 (104549752): G2/mitotic-specific cyclin-B2 [K21770]
  CDK1 (104555714): cyclin-dependent kinase 1 isoform X1 [K02087; EC 2.7.11.22, 2.7.11.23]
  GADD45B (104554603): growth arrest and DNA damage-inducible protein GADD45 beta [K04402]
  GADD45G (104556819): growth arrest and DNA damage-inducible protein GADD45 gamma [K04402]
  GTSE1 (104551662): G2 and S phase-expressed protein 1 [K10129]
  FAS (104556579): tumor necrosis factor receptor superfamily member 6-like [K04390]
  PIDD1 (104552719): LOW QUALITY PROTEIN: p53-induced death domain-containing protein 1 [K10130]
  104549333: caspase-8-like [K04398; EC 3.4.22.61]
  104555644: caspase-8-like [K04398; EC 3.4.22.61]
  BID (104559661): BH3-interacting domain death agonist [K04726]
  PMAIP1 (104557121): phorbol-12-myristate-13-acetate-induced protein 1 [K10131]
  BCL2L1 (104561722): bcl-2-like protein 1 [K04570]
  BCL2 (104554883): apoptosis regulator Bcl-2 isoform X1 [K02161]
  TP53I3 (104550333): quinone oxidoreductase PIG3 [K10133; EC 1.6.5.5]
  EI24 (104559284): etoposide-induced protein 2.4 homolog [K10134]
  SHISA5 (104560119): LOW QUALITY PROTEIN: protein shisa-5-like [K10135]
  PERP (104551742): p53 apoptosis effector related to PMP-22 [K10136]
  104562838: p53 apoptosis effector related to PMP-22-like [K10136]
  ZMAT3 (104554540): zinc finger matrin-type protein 3 [K10137]
  SIAH1 (104561799): E3 ubiquitin-protein ligase SIAH1 [K04506; EC 2.3.2.27]
  104560233: cytochrome c [K08738]
  APAF1 (104549324): apoptotic protease-activating factor 1-like [K02084]
  CASP9 (104556496): caspase-9 [K04399; EC 3.4.22.62]
  CASP3 (104549480): caspase-3-like [K02187; EC 3.4.22.56]
  AIFM2 (104550191): apoptosis-inducing factor 2 [K22745]
  IGFBP3 (104549465): insulin-like growth factor-binding protein 3 [K10138]
  IGF1 (104553487): insulin-like growth factor I [K05459]
  CD82 (104562482): CD82 antigen [K06509]
  THBS1 (104553637): thrombospondin-1 [K16857]
  SERPINB5 (104550961): serpin B5 [K10139]
  DDB2 (104555752): DNA damage-binding protein 2 isoform X1 [K10140]
  RRM2 (104550670): ribonucleoside-diphosphate reductase subunit M2 [K10808; EC 1.17.4.1]
  RRM2B (104555269): ribonucleoside-diphosphate reductase subunit M2 B [K10808; EC 1.17.4.1]
  104555740: sestrin-3-like [K10141]
  SESN1 (104559212): sestrin-1 [K10141]
  PTEN (104563845): phosphatidylinositol 3,4,5-trisphosphate 3-phosphatase and dual-specificity protein phosphatase PTEN [K01110; EC 3.1.3.16, 3.1.3.48, 3.1.3.67]
  TSC2 (104561655): tuberin [K07207]
  STEAP3 (104553992): metalloreductase STEAP3 [K10142; EC 1.16.1.-]
  RCHY1 (104550052): RING finger and CHY zinc finger domain-containing protein 1 [K10144; EC 2.3.2.27]
  CCNG1 (104549150): cyclin-G1 [K10145]
  CCNG2 (104556123): cyclin-G2 [K10146]
  PPM1D (104551193): protein phosphatase 1D [K10147; EC 3.1.3.16]

This pathway is p53 signaling pathway - Colius striatus (speckled mousebird).
KEGG pathway csti04115
Class: Cellular Processes > Cell growth and death
